# Pantothenate and CoA biosynthesis - Candidatus Mycoplasma mahonii
KEGG pathway mmah00770
Organism: Candidatus Mycoplasma mahonii (Prokaryotes > Bacteria > Mycoplasmatota > Mycoplasma)
The steps and any description are KEGG's general ones. This genome's genes are matched to them by orthology.
Only part of this genome's gene assignments is listed here.
Class: Metabolism > Metabolism of cofactors and vitamins

[Reactions]
  Pantetheine 4'-phosphate <=> Dephospho-CoA. ATP + Pantetheine 4'-phosphate <=> Diphosphate + Dephospho-CoA (R03035, EC 2.7.7.3). Catalysed by pantetheine-phosphate adenylyltransferase: coaD (O3I44_00620).
